Organism: Phaseolus vulgaris
Source: PlantRegMap
Method: promoter scan with the factor's binding motif, no further support

Genes with the motif in their promoter (313):
Phvul.001G013800, Phvul.001G020300, Phvul.001G023400, Phvul.001G039800, Phvul.001G046000, Phvul.001G056000, Phvul.001G067700, Phvul.001G078700, Phvul.001G086400, Phvul.001G108000, Phvul.001G116000, Phvul.001G117100, Phvul.001G118100, Phvul.001G125200, Phvul.001G126900, Phvul.001G128700, Phvul.001G130200, Phvul.001G133400, Phvul.001G139900, Phvul.001G148300, Phvul.001G157200, Phvul.001G180900, Phvul.001G181700, Phvul.001G206500, Phvul.001G209200,
Phvul.001G212300, Phvul.001G251400, Phvul.001G257700, Phvul.001G263500, Phvul.001G264100, Phvul.001G264200, Phvul.002G005300, Phvul.002G016000, Phvul.002G016100, Phvul.002G016600, Phvul.002G026500, Phvul.002G038700, Phvul.002G039200, Phvul.002G042200, Phvul.002G044100, Phvul.002G066600, Phvul.002G067300, Phvul.002G076500, Phvul.002G078500, Phvul.002G086100, Phvul.002G094500, Phvul.002G100100, Phvul.002G116400, Phvul.002G158700, Phvul.002G162200,
Phvul.002G163000, Phvul.002G174000, Phvul.002G180300, Phvul.002G180800, Phvul.002G185200, Phvul.002G187300, Phvul.002G188000, Phvul.002G196200, Phvul.002G198400, Phvul.002G204400, Phvul.002G209600, Phvul.002G212200, Phvul.002G223200, Phvul.002G255300, Phvul.002G288400, Phvul.002G310600, Phvul.002G315400, Phvul.002G331600, Phvul.003G012300, Phvul.003G021700, Phvul.003G026600, Phvul.003G036800, Phvul.003G057400, Phvul.003G062000, Phvul.003G070900,
Phvul.003G071500, Phvul.003G072500, Phvul.003G076600, Phvul.003G080500, Phvul.003G082400, Phvul.003G094000, Phvul.003G099300, Phvul.003G099700, Phvul.003G105000, Phvul.003G113000, Phvul.003G113800, Phvul.003G120000, Phvul.003G127600, Phvul.003G135300, Phvul.003G150600, Phvul.003G154700, Phvul.003G156200, Phvul.003G188300, Phvul.003G196800, Phvul.003G206800, Phvul.003G210600, Phvul.003G256400, Phvul.003G268500, Phvul.003G272900, Phvul.003G278500,
Phvul.004G002700, Phvul.004G008600, Phvul.004G023600, Phvul.004G029500, Phvul.004G029700, Phvul.004G033600, Phvul.004G036800, Phvul.004G039100, Phvul.004G039500, Phvul.004G051300, Phvul.004G055200, Phvul.004G069000, Phvul.004G070700, Phvul.004G070800, Phvul.004G076800, Phvul.004G087300, Phvul.004G095600, Phvul.004G106900, Phvul.004G112500, Phvul.004G121700, Phvul.004G125100, Phvul.004G138600, Phvul.004G140400, Phvul.004G154900, Phvul.004G168700,
Phvul.005G034100, Phvul.005G045700, Phvul.005G052800, Phvul.005G062000, Phvul.005G068300, Phvul.005G073100, Phvul.005G078800, Phvul.005G079300, Phvul.005G132600, Phvul.005G140300, Phvul.005G153200, Phvul.005G162600, Phvul.005G164300, Phvul.005G164500, Phvul.005G171000, Phvul.005G184400, Phvul.006G003300, Phvul.006G011100, Phvul.006G013500, Phvul.006G013900, Phvul.006G019300, Phvul.006G030300, Phvul.006G040600, Phvul.006G041200, Phvul.006G042700,
Phvul.006G050000, Phvul.006G065500, Phvul.006G066800, Phvul.006G067100, Phvul.006G095100, Phvul.006G096300, Phvul.006G102200, Phvul.006G112100, Phvul.006G113600, Phvul.006G118000, Phvul.006G124600, Phvul.006G133500, Phvul.006G137600, Phvul.006G140200, Phvul.006G160900, Phvul.006G172400, Phvul.006G174400, Phvul.006G181300, Phvul.006G187700, Phvul.006G194100, Phvul.006G201600, Phvul.006G208100, Phvul.006G210200, Phvul.006G210900, Phvul.006G211200,
Phvul.007G002100, Phvul.007G002600, Phvul.007G033900, Phvul.007G036700, Phvul.007G049100, Phvul.007G049200, Phvul.007G051400, Phvul.007G058700, Phvul.007G058900, Phvul.007G059100, Phvul.007G063400, Phvul.007G071400, Phvul.007G072600, Phvul.007G075100, Phvul.007G075200, Phvul.007G084000, Phvul.007G110300, Phvul.007G124700, Phvul.007G126800, Phvul.007G136400, Phvul.007G145800, Phvul.007G162600, Phvul.007G164700, Phvul.007G171100, Phvul.007G173200,
Phvul.007G173500, Phvul.007G178000, Phvul.007G181500, Phvul.007G201000, Phvul.007G201300, Phvul.007G205900, Phvul.007G208900, Phvul.007G210700, Phvul.007G212600, Phvul.007G214400, Phvul.007G216900, Phvul.007G218800, Phvul.007G220700, Phvul.007G227700, Phvul.007G228100, Phvul.007G243200, Phvul.007G266600, Phvul.007G266900, Phvul.007G267300, Phvul.007G274100, Phvul.008G004300, Phvul.008G006400, Phvul.008G009300, Phvul.008G020900, Phvul.008G036900,
Phvul.008G040800, Phvul.008G058700, Phvul.008G065400, Phvul.008G075700, Phvul.008G077700, Phvul.008G077800, Phvul.008G085000, Phvul.008G092000, Phvul.008G098700, Phvul.008G124600, Phvul.008G132100, Phvul.008G148400, Phvul.008G156600, Phvul.008G157500, Phvul.008G157800, Phvul.008G163300, Phvul.008G164800, Phvul.008G165800, Phvul.008G167700, Phvul.008G171400, Phvul.008G183200, Phvul.008G186700, Phvul.008G187900, Phvul.008G207900, Phvul.008G220500,
Phvul.008G230300, Phvul.008G231400, Phvul.008G238400, Phvul.008G267700, Phvul.008G277000, Phvul.008G279400, Phvul.008G286900, Phvul.008G291700, Phvul.009G002400, Phvul.009G022100, Phvul.009G022200, Phvul.009G032900, Phvul.009G045600, Phvul.009G050600, Phvul.009G058400, Phvul.009G062000, Phvul.009G077700, Phvul.009G131500, Phvul.009G132100, Phvul.009G133500, Phvul.009G226500, Phvul.009G240700, Phvul.009G250400, Phvul.009G259100, Phvul.010G016800,
Phvul.010G018400, Phvul.010G023800, Phvul.010G026300, Phvul.010G028200, Phvul.010G028800, Phvul.010G029400, Phvul.010G061600, Phvul.010G063100, Phvul.010G110800, Phvul.010G118900, Phvul.010G145000, Phvul.010G148400, Phvul.010G151400, Phvul.010G154100, Phvul.010G160500, Phvul.010G162300, Phvul.011G008000, Phvul.011G012400, Phvul.011G026200, Phvul.011G043100, Phvul.011G045600, Phvul.011G049300, Phvul.011G061500, Phvul.011G062400, Phvul.011G073200,
Phvul.011G088800, Phvul.011G094800, Phvul.011G103900, Phvul.011G105900, Phvul.011G111200, Phvul.011G112100, Phvul.011G132300, Phvul.011G132400, Phvul.011G133400, Phvul.011G138100, Phvul.011G138200, Phvul.011G148200, Phvul.011G191800

Regulon: Phvul.006G147800 targets
